A KEGG organism pathway
Organism: Mycolicibacterium brumae (Prokaryotes > Bacteria > Actinomycetota > Mycolicibacterium)
Derived from the reference map by orthology, which does not show that the pathway is active here.
Only part of this genome's gene assignments is listed here.

## Reactions
* UDP-glucose => UDP-glucuronate. UDP-glucose + H2O + 2 NAD+ <=> UDP-glucuronate + 2 NADH + 2 H+ (R00286, EC 1.1.1.22). Catalysed by UDPglucose 6-dehydrogenase: L2Z93_003548.
* D-Glucuronolactone <=> D-Glucarate. D-Glucuronolactone + NAD+ + 2 H2O <=> D-Glucarate + NADH + H+ (R02957, EC 1.2.1.3). Catalysed by aldehyde dehydrogenase (NAD+): L2Z93_001055, L2Z93_003671.
* 2,5-Dioxopentanoate <=> 2-Oxoglutarate. 2,5-Dioxopentanoate + NADP+ + H2O <=> 2-Oxoglutarate + NADPH + H+ (R00264, EC 1.2.1.3). Catalysed by aldehyde dehydrogenase (NAD+): L2Z93_001055, L2Z93_003671.

This pathway is Ascorbate and aldarate metabolism - Mycolicibacterium brumae.
KEGG pathway mbrm00053
Class: Metabolism > Carbohydrate metabolism
